Glycogen metabolism in Struthidea cinerea

Class: Glycan biosynthesis. Proteins placed by automatic annotation (unreviewed entries).

Other members. Genes: Phka1 (STRCIN_R03836, A0A7K8EV02), Phkb (STRCIN_R00142, A0A7K8F237)
